Organism: Bacteroides reticulotermitis. Proteins placed by automatic annotation (unreviewed entries).

Sub-pathway: GMP from XMP (L-Gln route)
Step 1 of 1: GMP synthase (glutamine-hydrolyzing) (EC 6.3.5.2). Genes: guaA (GGR06_002407, A0A840D871)
  XMP + L-glutamine + ATP + H2O = GMP + L-glutamate + AMP + diphosphate + 2 H(+) [RHEA:11680]

Pathway: GMP biosynthesis (purine metabolism) in Bacteroides reticulotermitis.
